Pathway: Bacterial invasion of epithelial cells - Loa loa (eye worm)
KEGG pathway loa05100
Organism: Loa loa (eye worm) (Eukaryotes > Animals > other Ecdysozoa > Nematodes)
Projected from a reference pathway through KEGG orthologs, so not all of it need apply to this organism.
Class: Human Diseases > Infectious disease: bacterial

[Interactions and regulation (reference wiring, genes placed by orthology)]
  LOAG_04140 [CTNNB1]/LOAG_16713 [CTNNB1] is linked to LOAG_08013 [CTNNA] (relation type not given).
  LOAG_05836 [CBL] ubiquitinates LOAG_02533 [MET].
  LOAG_17453 [SRC] activates LOAG_17847 [CTTN].
  LOAG_17847 [CTTN] activates LOAG_16654 [DNM1_3].
  LOAG_10021 [ITGB1] activates LOAG_00633 [ILK].
  LOAG_00633 [ILK] phosphorylates LOAG_16733 [PXN].
  LOAG_16733 [PXN] activates LOAG_11282 [ACTB_G1]/LOAG_17053 [ACTB_G1].
  LOAG_02437 [PIK3R1_2_3]/LOAG_16863 [PIK3CA_B_D] activates LOAG_05476 [CDC42].
  LOAG_05476 [CDC42] activates LOAG_04947 [WASL].
  LOAG_04947 [WASL] activates LOAG_11580 [ACTR2] group (LOAG_11580 [ACTR2], LOAG_10525 [ACTR3], LOAG_08600 [ARPC5], LOAG_12077 [ARPC4], LOAG_08530 [ARPC3], LOAG_10737 [ARPC1A_B], LOAG_07408 [ARPC2]).
  LOAG_11580 [ACTR2] group activates LOAG_11282 [ACTB_G1]/LOAG_17053 [ACTB_G1].
  LOAG_08271 [CRK] activates LOAG_02027 [DOCK1].
  LOAG_02027 [DOCK1] activates LOAG_03639 [RAC1]/LOAG_06394 [RAC1].
  LOAG_18859 [ELMO1] activates LOAG_02027 [DOCK1].
  LOAG_00098 [RHOA]/LOAG_03537 [RHOA]/LOAG_03538 [RHOA] activates LOAG_11282 [ACTB_G1]/LOAG_17053 [ACTB_G1].
  LOAG_18527 [VCL] activates LOAG_11282 [ACTB_G1]/LOAG_17053 [ACTB_G1].

[Genes]
  LOAG_04140: hypothetical protein [K02105]
  LOAG_16713: CBR-HMP-2 protein [K02105]
  LOAG_08013: catenin [K05691]
  LOAG_02533: TK/Met protein kinase [K05099; EC 2.7.10.1]
  LOAG_02437: hypothetical protein [K02649]
  LOAG_16863: phosphatidylinositol 3-and 4-kinase [K00922; EC 2.7.1.153]
  LOAG_08271: variant SH3 domain-containing protein [K04438]
  LOAG_02027: hypothetical protein [K13708]
  LOAG_05476: cell division control protein 42 [K04393]
  LOAG_03639: small GTPase [K04392]
  LOAG_06394: Ras-like C3 botulinum toxin substrate 1 [K04392]
  LOAG_04947: hypothetical protein [K23612]
  LOAG_11580: actin-like protein 2 [K17260]
  LOAG_10525: actin-like protein 3 [K18584]
  LOAG_10737: hypothetical protein [K05757]
  LOAG_07408: actin-like protein 2/3 complex subunit 2 [K05758]
  LOAG_08530: ARP2/3 complex 21 kDa subunit [K05756]
  LOAG_12077: actin-like protein 2/3 complex subunit 4 [K05755]
  LOAG_08600: ARP2/3 complex 16 kDa subunit [K05754]
  LOAG_11282: actin-2 [K05692]
  LOAG_17053: actin-1 [K05692]
  LOAG_18472: hypothetical protein [K16939]
  LOAG_05836: signal transduction protein CBL-B [K04707; EC 2.3.2.27]
  LOAG_17991: hypothetical protein [K06279]
  LOAG_16654: dynamin [K01528; EC 3.6.5.5]
  LOAG_00018: clathrin heavy chain 1 [K04646]
  LOAG_03067: hypothetical protein [K06278]
  LOAG_17847: SRC8 protein [K06106]
  LOAG_17453: TK protein kinase [K05704; EC 2.7.10.2]
  LOAG_16733: paxillin [K05760]
  LOAG_10021: integrin beta pat-3 [K05719]
  LOAG_00633: TKL/MLK/ILK protein kinase [K06272; EC 2.7.11.1]
  LOAG_18859: cell death abnormality protein 12 [K12366]
  LOAG_00098: Ras-like GTP-binding protein rhoA [K04513]
  LOAG_03537: Ras-like GTP-binding protein rhoA [K04513]
  LOAG_03538: Ras-like GTP-binding protein rhoA [K04513]
  LOAG_18527: vinculin [K05700]
